Molybdopterin biosynthesis in Balnearium lithotrophicum

Class: Cofactor biosynthesis. Proteins placed by automatic annotation (unreviewed entries).

Member: molybdopterin molybdotransferase (EC 2.10.1.1). Genes: SAMN06269117_10183 (A0A521AEM0), SAMN06269117_10184 (A0A521AEM5), SAMN06269117_10551 (A0A521BG77)
  adenylyl-molybdopterin + molybdate = Mo-molybdopterin + AMP + H(+) [RHEA:35047]
Member: GTP 3',8-cyclase (EC 4.1.99.22). Genes: SAMN06269117_10616 (A0A521BN35)
  GTP + AH2 + S-adenosyl-L-methionine = (8S)-3',8-cyclo-7,8-dihydroguanosine 5'-triphosphate + 5'-deoxyadenosine + L-methionine + A + H(+) [RHEA:49576]
Member: cyclic pyranopterin monophosphate synthase (EC 4.6.1.17); molybdopterin adenylyltransferase (EC 2.7.7.75). Genes: SAMN06269117_11644 (A0A521D0J7)
  (8S)-3',8-cyclo-7,8-dihydroguanosine 5'-triphosphate = cyclic pyranopterin phosphate + diphosphate [RHEA:49580]
  molybdopterin + ATP + H(+) = adenylyl-molybdopterin + diphosphate [RHEA:31331]
